L-histidine biosynthesis in Sedimenticola selenatireducens

Class: Amino-acid biosynthesis. Proteins placed by automatic annotation (unreviewed entries).

Sub-pathway: L-histidine from 5-phospho-alpha-D-ribose 1-diphosphate
Step 1 of 9: ATP phosphoribosyltransferase (EC 2.4.2.17). Genes: hisG (FHP88_06465, A0A557SIA9), hisG (FHP88_13675, A0A558DZJ7)
  1-(5-phospho-beta-D-ribosyl)-ATP + diphosphate = 5-phospho-alpha-D-ribose 1-diphosphate + ATP [RHEA:18473]
Step 2 of 9: phosphoribosyl-ATP diphosphatase (EC 3.6.1.31). Genes: hisE (FHP88_01800, A0A558DNX3)
  1-(5-phospho-beta-D-ribosyl)-ATP + H2O = 1-(5-phospho-beta-D-ribosyl)-5'-AMP + diphosphate + H(+) [RHEA:22828]
Step 3 of 9: phosphoribosyl-AMP cyclohydrolase (EC 3.5.4.19); phosphoribosyl-ATP diphosphatase (EC 3.6.1.31). Genes: hisI (FHP88_01515, A0A557SLS4)
  1-(5-phospho-beta-D-ribosyl)-5'-AMP + H2O = 1-(5-phospho-beta-D-ribosyl)-5-[(5-phospho-beta-D-ribosylamino)methylideneamino]imidazole-4-carboxamide [RHEA:20049]
  1-(5-phospho-beta-D-ribosyl)-ATP + H2O = 1-(5-phospho-beta-D-ribosyl)-5'-AMP + diphosphate + H(+) [RHEA:22828]
Step 4 of 9: 1-(5-phosphoribosyl)-5-[(5-phosphoribosylamino)methylideneamino]imidazole-4-carboxamide isomerase (EC 5.3.1.16). Genes: hisA (FHP88_01790, A0A558DP07)
  1-(5-phospho-beta-D-ribosyl)-5-[(5-phospho-beta-D-ribosylamino)methylideneamino]imidazole-4-carboxamide = 5-[(5-phospho-1-deoxy-D-ribulos-1-ylimino)methylamino]-1-(5-phospho-beta-D-ribosyl)imidazole-4-carboxamide [RHEA:15469]
Step 5 of 9: imidazole glycerol-phosphate synthase (EC 4.3.2.10). Genes: hisF (FHP88_01795, A0A557SLX5)
  5-[(5-phospho-1-deoxy-D-ribulos-1-ylimino)methylamino]-1-(5-phospho-beta-D-ribosyl)imidazole-4-carboxamide + L-glutamine = D-erythro-1-(imidazol-4-yl)glycerol 3-phosphate + 5-amino-1-(5-phospho-beta-D-ribosyl)imidazole-4-carboxamide + L-glutamate + H(+) [RHEA:24793]
Step 5 of 9: imidazole glycerol-phosphate synthase (EC 4.3.2.10); glutaminase (EC 3.5.1.2). Genes: hisH (FHP88_01785, A0A557SLY3)
  5-[(5-phospho-1-deoxy-D-ribulos-1-ylimino)methylamino]-1-(5-phospho-beta-D-ribosyl)imidazole-4-carboxamide + L-glutamine = D-erythro-1-(imidazol-4-yl)glycerol 3-phosphate + 5-amino-1-(5-phospho-beta-D-ribosyl)imidazole-4-carboxamide + L-glutamate + H(+) [RHEA:24793]
  L-glutamine + H2O = L-glutamate + NH4(+) [RHEA:15889]
Step 6 of 9: imidazoleglycerol-phosphate dehydratase (EC 4.2.1.19). Genes: hisB (FHP88_01780, A0A558DNY3)
  D-erythro-1-(imidazol-4-yl)glycerol 3-phosphate = 3-(imidazol-4-yl)-2-oxopropyl phosphate + H2O [RHEA:11040]
Step 7 of 9: histidinol-phosphate transaminase (EC 2.6.1.9). Genes: hisC (FHP88_11880, A0A557S849), hisC (FHP88_10460, A0A557SBX7)
  L-histidinol phosphate + 2-oxoglutarate = 3-(imidazol-4-yl)-2-oxopropyl phosphate + L-glutamate [RHEA:23744]
Step 9 of 9: histidinol dehydrogenase (EC 1.1.1.23). Genes: hisD (FHP88_06470, A0A558DTZ3)
  L-histidinol + 2 NAD(+) + H2O = L-histidine + 2 NADH + 3 H(+) [RHEA:20641]

Not placed at a step:
Other members. Genes: hisZ (FHP88_08200, A0A558DS61)
